Dopamine biosynthesis in Stomoxys calcitrans

Class: Catecholamine biosynthesis. Proteins placed by automatic annotation (unreviewed entries).

Other members. Genes: 106094605 (A0A1I8PDM1)
